Organism: Arabidopsis thaliana
Source: MapMan bin assignment (Mercator4 X4, Ensembl Plants 39)

Genes assigned to this bin (5):
EMB2024, PGL1, PGL2, PGL4, PGL5

MapMan bin: Carbohydrate metabolism > oxidative pentose phosphate pathway > oxidative phase > 6-phosphogluconolactonase
Identifier: 3.10.1.2
Parent bin: Carbohydrate metabolism > oxidative pentose phosphate pathway > oxidative phase
